Dimethylallyl diphosphate biosynthesis in Allosphingorhabdus lutea

Class: Isoprenoid biosynthesis. Proteins placed by automatic annotation (unreviewed entries).

Sub-pathway: dimethylallyl diphosphate from (2E)-4-hydroxy-3-methylbutenyl diphosphate
Step 1 of 1: 4-hydroxy-3-methylbut-2-enyl diphosphate reductase (EC 1.17.7.4). Genes: ispH (LPB140_09540, A0A1L3JCZ3)
  isopentenyl diphosphate + 2 oxidized [2Fe-2S]-[ferredoxin] + H2O = (2E)-4-hydroxy-3-methylbut-2-enyl diphosphate + 2 reduced [2Fe-2S]-[ferredoxin] + 2 H(+) [RHEA:24488]
  dimethylallyl diphosphate + 2 oxidized [2Fe-2S]-[ferredoxin] + H2O = (2E)-4-hydroxy-3-methylbut-2-enyl diphosphate + 2 reduced [2Fe-2S]-[ferredoxin] + 2 H(+) [RHEA:24825]
